A KEGG organism pathway
Organism: Paraburkholderia acidisoli (Prokaryotes > Bacteria > Betaproteobacteria > Paraburkholderia)
Projected from a reference pathway through KEGG orthologs, so not all of it need apply to this organism.

[Reaction sequence 1]
1) Pimeloyl-[acyl-carrier protein] => 8-Amino-7-oxononanoate. Pimeloyl-[acyl-carrier protein] + L-Alanine <=> 8-Amino-7-oxononanoate + Acyl-carrier protein + CO2 (R10124, EC 2.3.1.47). Catalysed by 8-amino-7-oxononanoate synthase: bioF (FAZ98_10165).
2) New starting compound: Pimeloyl-CoA => 8-Amino-7-oxononanoate. Pimeloyl-CoA + L-Alanine <=> 8-Amino-7-oxononanoate + CoA + CO2 (R03210, EC 2.3.1.47). Catalysed by 8-amino-7-oxononanoate synthase: bioF.
3) 8-Amino-7-oxononanoate => 7,8-Diaminononanoate. S-Adenosyl-L-methionine + 8-Amino-7-oxononanoate <=> S-Adenosyl-4-methylthio-2-oxobutanoate + 7,8-Diaminononanoate (R03231, EC 2.6.1.62). Catalysed by adenosylmethionine---8-amino-7-oxononanoate aminotransferase: FAZ98_10170.
4) 7,8-Diaminononanoate => Dethiobiotin. ATP + 7,8-Diaminononanoate + CO2 <=> ADP + Orthophosphate + Dethiobiotin (R03182, EC 6.3.3.3). Catalysed by dethiobiotin synthetase: bioD (FAZ98_10160).
5) Dethiobiotin => Biotin. Dethiobiotin + Sulfur donor + 2 S-Adenosyl-L-methionine + 2 e- + 2 H+ <=> Biotin + 2 L-Methionine + 2 5'-Deoxyadenosine (R01078, EC 2.8.1.6). Catalysed by biotin synthase: bioB (FAZ98_10155).

[Reaction sequence 2 (genes listed for only part of it)]
1) Malonyl-[acyl-carrier protein] => Malonyl-[acp] methyl ester. S-Adenosyl-L-methionine + Malonyl-[acyl-carrier protein] <=> S-Adenosyl-L-homocysteine + Malonyl-[acp] methyl ester (R09543, EC 2.1.1.197). Catalysed by malonyl-CoA O-methyltransferase: FAZ98_01225.
2) Malonyl-[acp] methyl ester => 3-Ketoglutaryl-[acp] methyl ester. Malonyl-[acp] methyl ester + Malonyl-[acyl-carrier protein] <=> 3-Ketoglutaryl-[acp] methyl ester + CO2 + Acyl-carrier protein (R10115, EC 2.3.1.179, 2.3.1.41). Catalysed by 3-oxoacyl-[acyl-carrier-protein] synthase I: FAZ98_22470, FAZ98_22490; 3-oxoacyl-[acyl-carrier-protein] synthase II: fabF (FAZ98_09330), FAZ98_22475.
3) 3-Ketoglutaryl-[acp] methyl ester => 3-Hydroxyglutaryl-[acp] methyl ester. 3-Ketoglutaryl-[acp] methyl ester + NADPH + H+ <=> 3-Hydroxyglutaryl-[acp] methyl ester + NADP+ (R10116, EC 1.1.1.100). Catalysed by 3-oxoacyl-[acyl-carrier protein] reductase: FAZ98_03635, FAZ98_04170, FAZ98_04240, FAZ98_08745, FAZ98_09155, fabG (FAZ98_09340), FAZ98_15325, FAZ98_17440, fabG (FAZ98_22480), FAZ98_25095, FAZ98_25815, FAZ98_26330, FAZ98_27625.
4) 3-Hydroxyglutaryl-[acp] methyl ester => Enoylglutaryl-[acp] methyl ester. 3-Hydroxyglutaryl-[acp] methyl ester <=> Enoylglutaryl-[acp] methyl ester + H2O (R10117, EC 4.2.1.59). Catalysed by 3-hydroxyacyl-[acyl-carrier-protein] dehydratase: fabZ (FAZ98_06230).
5) Enoylglutaryl-[acp] methyl ester => Glutaryl-[acp] methyl ester. Enoylglutaryl-[acp] methyl ester + NADPH + H+ <=> Glutaryl-[acp] methyl ester + NADP+ (R10118, EC 1.3.1.10). Catalysed by enoyl-[acyl-carrier protein] reductase I: fabI (FAZ98_00890), fabI (FAZ98_05920).
6) Glutaryl-[acp] methyl ester => 3-Ketopimeloyl-[acp] methyl ester. Glutaryl-[acp] methyl ester + Malonyl-[acyl-carrier protein] <=> 3-Ketopimeloyl-[acp] methyl ester + CO2 + Acyl-carrier protein (R10119, EC 2.3.1.179, 2.3.1.41). Catalysed by 3-oxoacyl-[acyl-carrier-protein] synthase I: FAZ98_22470, FAZ98_22490; 3-oxoacyl-[acyl-carrier-protein] synthase II: fabF, FAZ98_22475.
7) 3-Ketopimeloyl-[acp] methyl ester => 3-Hydroxypimeloyl-[acp] methyl ester. 3-Ketopimeloyl-[acp] methyl ester + NADPH + H+ <=> 3-Hydroxypimeloyl-[acp] methyl ester + NADP+ (R10120, EC 1.1.1.100). Catalysed by 3-oxoacyl-[acyl-carrier protein] reductase: FAZ98_03635, FAZ98_04170, FAZ98_04240, FAZ98_08745, FAZ98_09155, fabG, FAZ98_15325, FAZ98_17440, FAZ98_25095, FAZ98_25815, FAZ98_26330, FAZ98_27625.
8) 3-Hydroxypimeloyl-[acp] methyl ester => Enoylpimeloyl-[acp] methyl ester. 3-Hydroxypimeloyl-[acp] methyl ester <=> Enoylpimeloyl-[acp] methyl ester + H2O (R10121, EC 4.2.1.59). Catalysed by 3-hydroxyacyl-[acyl-carrier-protein] dehydratase: fabZ.
9) Enoylpimeloyl-[acp] methyl ester => Pimeloyl-[acyl-carrier protein] methyl ester. Enoylpimeloyl-[acp] methyl ester + NADPH + H+ <=> Pimeloyl-[acyl-carrier protein] methyl ester + NADP+ (R10122, EC 1.3.1.10). Catalysed by enoyl-[acyl-carrier protein] reductase I: fabI.
10) Pimeloyl-[acyl-carrier protein] methyl ester => Pimeloyl-[acyl-carrier protein]. Reaction R09725. No gene is listed for this step.

[Further reactions]
  8-Amino-7-(carboxyamino)nonanoate => Dethiobiotin. 8-Amino-7-(carboxyamino)nonanoate + ATP <=> Dethiobiotin + ADP + Orthophosphate (R12934, EC 6.3.3.3). Catalysed by dethiobiotin synthetase: bioD.
  Biotin => Biotinyl-5'-AMP. ATP + Biotin <=> Diphosphate + Biotinyl-5'-AMP (R01074, EC 6.3.4.15). Catalysed by BirA family transcriptional regulator, biotin operon repressor / biotin---[acetyl-CoA-carboxylase] ligase: FAZ98_01020.
  Biotinyl-5'-AMP => Holo-[carboxylase]. Biotinyl-5'-AMP + Apo-[carboxylase] <=> AMP + Holo-[carboxylase] (R05145, EC 6.3.4.15). Catalysed by BirA family transcriptional regulator, biotin operon repressor / biotin---[acetyl-CoA-carboxylase] ligase: FAZ98_01020.

The pathway described above: Biotin metabolism - Paraburkholderia acidisoli
KEGG pathway pacs00780
Class: Metabolism > Metabolism of cofactors and vitamins

[Modules complete in this genome]
  Biotin biosynthesis, pimeloyl-ACP/CoA => biotin (M00123)
